Organism: Rheinheimera nanhaiensis E407-8. Proteins placed by automatic annotation (unreviewed entries).

Member: apolipoprotein N-acyltransferase (EC 2.3.1.269). Genes: lnt (RNAN_3435, I1E283)
  N-terminal S-1,2-diacyl-sn-glyceryl-L-cysteinyl-[lipoprotein] + a glycerophospholipid = N-acyl-S-1,2-diacyl-sn-glyceryl-L-cysteinyl-[lipoprotein] + a 2-acyl-sn-glycero-3-phospholipid + H(+) [RHEA:48228]

Pathway: lipoprotein biosynthesis (N-acyl transfer) (protein modification) in Rheinheimera nanhaiensis E407-8.
